8010 (GEMsforTrophicLevels): Transport reactions (part 9 of 19)
Organism: Esox lucius
3912 reactions and 720 genes.

1451. HMR_5236
   HDL [endoplasmic reticulum] => HDL [extracellular]

1452. HMR_5237
   LDL remnant [extracellular] => LDL remnant [lysosome]

1453. HMR_5240
   LDL [endoplasmic reticulum] => LDL [extracellular]

1454. HMR_5295, EC 3.6.3.9
   ATP [cytosol] + H2O [cytosol] + K+ [extracellular] + Na+ [cytosol] => ADP [cytosol] + H+ [cytosol] + K+ [cytosol] + Na+ [extracellular] + Pi [cytosol]
   Genes: (atp1a2a and atp1b4) or ((LOC105016395 or LOC105020902 or LOC105024506 or LOC105019473 or LOC105019784 or LOC105019842) and atp1b4) or ((atp1b2b or ENSELUG00000028936) and (atp2b2 or atp1a3a or si:dkey-28b4.8 or LOC105028252 or atp2a1l or atp2a1)) or ((atp2b2 or atp1a3a or si:dkey-28b4.8 or LOC105028252 or atp2a1l or atp2a1) and (LOC105024980 or atp1b3b)) or ((LOC105016395 or LOC105020902 or LOC105024506 or LOC105019473 or LOC105019784 or LOC105019842) and (ENSELUG00000001828 or atp1b1a)) or ((LOC105016395 or LOC105020902 or LOC105024506 or LOC105019473 or LOC105019784 or LOC105019842) and (atp1b2b or ENSELUG00000028936)) or ((LOC105016395 or LOC105020902 or LOC105024506 or LOC105019473 or LOC105019784 or LOC105019842) and (LOC105024980 or atp1b3b)) or ((ENSELUG00000001828 or atp1b1a) and atp1a2a) or ((atp1b2b or ENSELUG00000028936) and atp1a2a) or ((LOC105024980 or atp1b3b) and atp1a2a) or ((atp2b2 or atp1a3a or si:dkey-28b4.8 or LOC105028252 or atp2a1l or atp2a1) and atp1b4) or ((atp2b2 or atp1a3a or si:dkey-28b4.8 or LOC105028252 or atp2a1l or atp2a1) and (ENSELUG00000001828 or atp1b1a)) or ENSELUG00000001828 or atp1b2b or atp1b1a or LOC105024980 or atp1b3b or atp1b4 or ENSELUG00000028936
   Evidence: PMID 2835623, 6258180

1455. HMR_5296
   methanol [cytosol] <=> methanol [extracellular]

1456. HMR_5303
   ATP [cytosol] <=> ATP [extracellular]
   Evidence: PMID 10913128, 11147574, 11557556, 12269403, 14613890, 15210701, 15958381, 17124168, 179827, 18697206, 3031070, 3244197, 9305892

1457. HMR_5413
   H+ [extracellular] + Pi [extracellular] => H+ [cytosol] + Pi [cytosol]
   Genes: slc20a1a or slc20a1b or slc20a2

1458. HMR_5429
   ATP [cytosol] + H2O [cytosol] + 2 K+ [extracellular] + 3 Na+ [cytosol] => ADP [cytosol] + H+ [cytosol] + 2 K+ [cytosol] + 3 Na+ [extracellular] + Pi [cytosol]
   Genes: (atp1a2a and atp1b4) or ((LOC105016395 or LOC105020902 or LOC105024506 or LOC105019473 or LOC105019784 or LOC105019842) and atp1b4) or ((atp1b2b or ENSELUG00000028936) and (atp2b2 or atp1a3a or si:dkey-28b4.8 or LOC105028252 or atp2a1l or atp2a1)) or ((atp2b2 or atp1a3a or si:dkey-28b4.8 or LOC105028252 or atp2a1l or atp2a1) and (LOC105024980 or atp1b3b)) or ((LOC105016395 or LOC105020902 or LOC105024506 or LOC105019473 or LOC105019784 or LOC105019842) and (ENSELUG00000001828 or atp1b1a)) or ((LOC105016395 or LOC105020902 or LOC105024506 or LOC105019473 or LOC105019784 or LOC105019842) and (atp1b2b or ENSELUG00000028936)) or ((LOC105016395 or LOC105020902 or LOC105024506 or LOC105019473 or LOC105019784 or LOC105019842) and (LOC105024980 or atp1b3b)) or ((ENSELUG00000001828 or atp1b1a) and atp1a2a) or ((atp1b2b or ENSELUG00000028936) and atp1a2a) or ((LOC105024980 or atp1b3b) and atp1a2a) or ((atp2b2 or atp1a3a or si:dkey-28b4.8 or LOC105028252 or atp2a1l or atp2a1) and atp1b4) or ((atp2b2 or atp1a3a or si:dkey-28b4.8 or LOC105028252 or atp2a1l or atp2a1) and (ENSELUG00000001828 or atp1b1a)) or ENSELUG00000001828 or atp1b2b or atp1b1a or LOC105024980 or atp1b3b or atp1b4 or ENSELUG00000028936

1459. HMR_5430
   H+ [cytosol] + Na+ [extracellular] => H+ [extracellular] + Na+ [cytosol]
   Genes: slc9a5 or LOC105012566 or ENSELUG00000009910 or slc9a1a or LOC114841030 or slc9a3.1

1460. HMR_5433
   K+ [cytosol] => K+ [extracellular]
   Genes: (abcc8 and kcnj8) or (kcnj8 and abcc9) or (abcc8 and ENSELUG00000017585) or (ENSELUG00000017585 and abcc9)

1461. HMR_5435
   2 Na+ [extracellular] + taurolithocholate [extracellular] => 2 Na+ [cytosol] + taurolithocholate [cytosol]
   Genes: ENSELUG00000001304 or LOC105028615 or LOC105028617 or slc10a1
   Evidence: PMID 11076396, 11819755, 17404808, 6384004

1462. Transprot of Taurolithocholate, Peroxisomal (C02592tx)
   taurolithocholate [cytosol] <=> taurolithocholate [peroxisome]

1463. HMR_5436
   glycolithocholate [extracellular] + 2 Na+ [extracellular] => glycolithocholate [cytosol] + 2 Na+ [cytosol]
   Genes: ENSELUG00000001304 or LOC105028615 or LOC105028617 or slc10a1
   Evidence: PMID 11076396, 11819755, 17404808, 6384004

1464. HMR_5437
   2 Na+ [extracellular] + tauroursodeoxycholate [extracellular] => 2 Na+ [cytosol] + tauroursodeoxycholate [cytosol]
   Genes: ENSELUG00000001304 or LOC105028615 or LOC105028617 or slc10a1
   Evidence: PMID 11076396, 11819755, 17404808, 6384004

1465. HMR_5438
   glycoursodeoxycholate [extracellular] + 2 Na+ [extracellular] => glycoursodeoxycholate [cytosol] + 2 Na+ [cytosol]
   Genes: ENSELUG00000001304 or LOC105028615 or LOC105028617 or slc10a1
   Evidence: PMID 11076396, 11819755, 17404808, 6384004

1466. HMR_5440
   bilirubin [extracellular] => bilirubin [cytosol]
   Evidence: PMID 12883891, 12856180, 11023036, 1554704, 18021224, 4553030, 793184, 8725559, 8781017, 12739169

1467. HMR_5443
   ATP [cytosol] + glutathionyl-leukotriene C4 [cytosol] + H2O [cytosol] => ADP [cytosol] + glutathionyl-leukotriene C4 [extracellular] + H+ [cytosol] + Pi [cytosol]
   Genes: abcc5

1468. HMR_5444
   ATP [cytosol] + H2O [cytosol] + S-glutathionyl-2-4-dinitrobenzene [cytosol] => ADP [cytosol] + H+ [cytosol] + Pi [cytosol] + S-glutathionyl-2-4-dinitrobenzene [extracellular]
   Genes: abcc5

1469. HMR_5445
   ATP [cytosol] + H2O [cytosol] + S-glutathionyl-ethacrynic acid [cytosol] => ADP [cytosol] + H+ [cytosol] + Pi [cytosol] + S-glutathionyl-ethacrynic acid [extracellular]
   Genes: abcc5

1470. HMR_5993
   citrate [extracellular] + H+ [extracellular] => citrate [cytosol] + H+ [cytosol]

1471. HMR_5994
   citrate [extracellular] + Na+ [extracellular] => citrate [cytosol] + Na+ [cytosol]
   Genes: slc13a2 or slc13a5b

1472. HMR_5995
   citrate [extracellular] + 2 Na+ [extracellular] => citrate [cytosol] + 2 Na+ [cytosol]
   Genes: slc13a2

1473. HMR_5996
   citrate [extracellular] + 3 Na+ [extracellular] => citrate [cytosol] + 3 Na+ [cytosol]
   Genes: slc7a6 or slc13a3
   Evidence: PMID 12739168, 12915942

1474. HMR_5997
   citrate [extracellular] + 4 Na+ [extracellular] => citrate [cytosol] + 4 Na+ [cytosol]
   Genes: slc13a5b
   Evidence: PMID 12915942

1475. HMR_6057
   Na+ [extracellular] + Pi [extracellular] => Na+ [cytosol] + Pi [cytosol]
   Genes: LOC105007222 or slc17a5 or si:ch1073-513e17.1
   Evidence: PMID 12811560

1476. HMR_6247
   prostaglandin F2alpha [extracellular] => prostaglandin F2alpha [cytosol]
   Genes: si:dkey-119m7.4 or slco2a1 or si:dkey-166k12.1 or oatx or slc22a4 or LOC105017706
   Evidence: PMID 12883891, 12856180, 11023036, 1554704, 18021224, 4553030, 793184, 8725559, 8781017, 12739169

1477. HMR_6250
   bilirubin-bisglucuronoside [cytosol] <=> bilirubin-bisglucuronoside [extracellular]
   Genes: si:dkey-119m7.4 or si:dkey-166k12.1 or oatx or slc22a15 or slc22a4
   Evidence: PMID 12883891, 12856180, 11023036, 1554704, 18021224, 4553030, 793184, 8725559, 8781017, 12739169

1478. HMR_6253
   thromboxane B2 [cytosol] <=> thromboxane B2 [extracellular]
   Genes: si:dkey-119m7.4 or si:dkey-166k12.1 or oatx or slc22a15 or slc22a4
   Evidence: PMID 12883891, 12856180, 11023036, 1554704, 18021224, 4553030, 793184, 8725559, 8781017, 12739169

1479. HMR_6257
   reverse triiodthyronine [cytosol] <=> reverse triiodthyronine [extracellular]
   Genes: LOC105031086 or slco4a1 or slco1c1
   Evidence: PMID 12883891, 12856180, 11023036, 1554704, 18021224, 4553030, 793184, 8725559, 8781017, 12739169

1480. HMR_6258
   bilirubin-monoglucuronoside [cytosol] <=> bilirubin-monoglucuronoside [extracellular]
   Genes: si:dkey-119m7.4 or si:dkey-166k12.1 or oatx or slc22a15 or slc22a4
   Evidence: PMID 12883891, 12856180, 11023036, 1554704, 18021224, 4553030, 793184, 8725559, 8781017, 12739169

1481. HMR_6266
   prostaglandin D2 [extracellular] => prostaglandin D2 [cytosol]
   Genes: slco2a1
   Evidence: PMID 12883891, 12856180, 11023036, 1554704, 18021224, 4553030, 793184, 8725559, 8781017, 12739169

1482. HMR_6392
   ATP [cytosol] + H2O [cytosol] + sulfotaurolithocholate [cytosol] => ADP [cytosol] + H+ [cytosol] + Pi [cytosol] + sulfotaurolithocholate [extracellular]
   Genes: abcc1
   Evidence: PMID 17404808

1483. HMR_6406
   ATP [cytosol] + H2O [cytosol] + lipoic acid [extracellular] + 2 Na+ [extracellular] => ADP [cytosol] + H+ [cytosol] + lipoic acid [cytosol] + 2 Na+ [cytosol] + Pi [cytosol]
   Genes: slc5a6a or slc5a6b
   Evidence: PMID 16415531

1484. HMR_6424
   alpha-tocotrienol [cytosol] <=> alpha-tocotrienol [extracellular]

1485. HMR_6439
   gamma-tocotrienol [extracellular] => gamma-tocotrienol [cytosol]

1486. HMR_6440
   gamma-tocotrienol [cytosol] <=> gamma-tocotrienol [endoplasmic reticulum]

1487. HMR_6462
   gamma-tocopherol [cytosol] <=> gamma-tocopherol [extracellular]

1488. HMR_6474
   alpha-tocopherol [cytosol] <=> alpha-tocopherol [extracellular]
   Genes: npc1l1 and LOC105015232

1489. HMR_6512
   FAD [cytosol] <=> FAD [extracellular]
   Genes: LOC105020129 or LOC105014091 or trnt1 or plpp1a or mtrex or LOC105017650 or ENSELUG00000006387 or mtmr2 or mtmr6 or mtmr1a or sgpp1b or sgpp2 or plpp2b or plpp2a or phpt1
   Evidence: PMID 14977409, 17466261

1490. HMR_6516
   hydrogen-cyanide [cytosol] <=> hydrogen-cyanide [extracellular]

1491. HMR_6628
   retinol [extracellular] => retinol [cytosol]
   Genes: ((stra6 or LOC105026494) and rbp4 and rbp1.1) or ((stra6 or LOC105026494) and (LOC105018343 or LOC105021141) and rbp4)

1492. HMR 6629 (HMR_6629)
   retinol [cytosol] <=> retinol [endoplasmic reticulum]

1493. HMR_7109
   benzo[a]pyrene [extracellular] => benzo[a]pyrene [cytosol]

1494. HMR_7111
   naphthalene [extracellular] => naphthalene [cytosol]

1495. HMR_7113
   aflatoxin B1 [extracellular] => aflatoxin B1 [cytosol]

1496. HMR_7115
   trichloroethene [extracellular] => trichloroethene [cytosol]

1497. HMR_7117
   bromobenzene [extracellular] => bromobenzene [cytosol]

1498. HMR_7119
   7,12-dimethylbenz[a]anthracene [extracellular] => 7,12-dimethylbenz[a]anthracene [cytosol]

1499. HMR_7121
   4-(n-nitrosomethylamino)-1-(3-pyridyl)-1-butanone [extracellular] => 4-(n-nitrosomethylamino)-1-(3-pyridyl)-1-butanone [cytosol]

1500. HMR_7123
   1-nitronaphthalene [extracellular] => 1-nitronaphthalene [cytosol]

1501. HMR_7125
   1,1-dichloroethylene [extracellular] => 1,1-dichloroethylene [cytosol]

1502. HMR_7127
   1,2-dibromoethane [extracellular] => 1,2-dibromoethane [cytosol]

1503. HMR_7223
   heparan sulfate proteoglycan [Golgi apparatus] => heparan sulfate proteoglycan [extracellular]

1504. HMR_7224
   heparan sulfate proteoglycan [extracellular] => heparan sulfate proteoglycan [lysosome]

1505. HMR_7253
   xylitol [cytosol] <=> xylitol [extracellular]

1506. HMR_7372
   keratan sulfate I [Golgi apparatus] => keratan sulfate I [extracellular]

1507. HMR_7374
   keratan sulfate I [extracellular] => keratan sulfate I [lysosome]

1508. HMR_7453
   keratan sulfate II (core 2-linked) [Golgi apparatus] => keratan sulfate II (core 2-linked) [extracellular]

1509. HMR_7454
   keratan sulfate II (core 2-linked) [extracellular] => keratan sulfate II (core 2-linked) [lysosome]

1510. HMR_7482
   keratan sulfate II (core 4-linked) [Golgi apparatus] => keratan sulfate II (core 4-linked) [extracellular]

1511. HMR_7483
   keratan sulfate II (core 4-linked) [extracellular] => keratan sulfate II (core 4-linked) [lysosome]

1512. HMR_7499
   chondroitin sulfate A (GalNAc4S-GlcA) proteoglycan [Golgi apparatus] => chondroitin sulfate A (GalNAc4S-GlcA) proteoglycan [extracellular]
   Genes: LOC105020692 or slc29a2

1513. HMR_7500
   chondroitin sulfate A (GalNAc4S-GlcA) proteoglycan [extracellular] => chondroitin sulfate A (GalNAc4S-GlcA) proteoglycan [lysosome]

1514. HMR_7511
   chondroitin sulfate B - dermatan sulfate (IdoA2S-GalNAc4S) proteoglycan [Golgi apparatus] => chondroitin sulfate B - dermatan sulfate (IdoA2S-GalNAc4S) proteoglycan [extracellular]

1515. HMR_7512
   chondroitin sulfate B - dermatan sulfate (IdoA2S-GalNAc4S) proteoglycan [extracellular] => chondroitin sulfate B - dermatan sulfate (IdoA2S-GalNAc4S) proteoglycan [lysosome]

1516. HMR_7523
   chondroitin sulfate C (GalNAc6S-GlcA) proteoglycan [Golgi apparatus] => chondroitin sulfate C (GalNAc6S-GlcA) proteoglycan [extracellular]

1517. HMR_7524
   chondroitin sulfate C (GalNAc6S-GlcA) proteoglycan [extracellular] => chondroitin sulfate C (GalNAc6S-GlcA) proteoglycan [lysosome]

1518. HMR_7539
   chondroitin sulfate D (GlcNAc6S-GlcA2S) proteoglycan [Golgi apparatus] => chondroitin sulfate D (GlcNAc6S-GlcA2S) proteoglycan [extracellular]

1519. HMR_7540
   chondroitin sulfate D (GlcNAc6S-GlcA2S) proteoglycan [extracellular] => chondroitin sulfate D (GlcNAc6S-GlcA2S) proteoglycan [lysosome]

1520. HMR_7555
   chondroitin sulfate E (GalNAc4,6diS-GlcA) proteoglycan [Golgi apparatus] => chondroitin sulfate E (GalNAc4,6diS-GlcA) proteoglycan [extracellular]

1521. HMR_7556
   chondroitin sulfate E (GalNAc4,6diS-GlcA) proteoglycan [extracellular] => chondroitin sulfate E (GalNAc4,6diS-GlcA) proteoglycan [lysosome]

1522. HMR_7579
   PA6 [Golgi apparatus] => PA6 [extracellular]

1523. HMR_7581
   PA6 [extracellular] => PA6 [lysosome]

1524. HMR_7583
   n2m2nmasn [Golgi apparatus] <=> n2m2nmasn [extracellular]

1525. HMR_7584
   n2m2nmasn [extracellular] => n2m2nmasn [lysosome]

1526. HMR_7608
   2-acetyl-1-alkyl-sn-glycero-3-phosphocholine [cytosol] <=> 2-acetyl-1-alkyl-sn-glycero-3-phosphocholine [extracellular]

1527. HMR_7609
   1-organyl-2-lyso-sn-glycero-3-phosphocholine [cytosol] <=> 1-organyl-2-lyso-sn-glycero-3-phosphocholine [extracellular]

1528. HMR_7633
   2 ATP [cytosol] + 2 H2O [cytosol] + 3 histamine [cytosol] => 2 ADP [cytosol] + 2 H+ [cytosol] + 3 histamine [extracellular] + 2 Pi [cytosol]
   Genes: LOC105014047 or slc18a2

1529. HMR_7634
   3 5-hydroxy-L-tryptophan [cytosol] + 2 ATP [cytosol] + 2 H2O [cytosol] => 3 5-hydroxy-L-tryptophan [extracellular] + 2 ADP [cytosol] + 2 H+ [cytosol] + 2 Pi [cytosol]
   Genes: LOC105014047 or slc18a2

1530. HMR_7635
   3 adrenaline [cytosol] + 2 ATP [cytosol] + 2 H2O [cytosol] => 2 ADP [cytosol] + 3 adrenaline [extracellular] + 2 H+ [cytosol] + 2 Pi [cytosol]
   Genes: LOC105014047 or slc18a2

1531. HMR_9192
   adrenaline [cytosol] <=> adrenaline [extracellular]
   Genes: si:dkey-119m7.4 or si:dkey-166k12.1 or oatx or slc29a4a or slc22a4 or LOC105017706

1532. HMR_7660
   apoC-lys [cytosol] <=> apoC-lys [extracellular]

1533. HMR_7679
   1-methylnicotinamide [cytosol] + ATP [cytosol] + H2O [cytosol] => 1-methylnicotinamide [extracellular] + ADP [cytosol] + H+ [cytosol] + Pi [cytosol]

1534. HMR_9618
   1-methylnicotinamide [cytosol] <=> 1-methylnicotinamide [extracellular]
   Genes: si:dkey-119m7.4 or si:dkey-166k12.1 or oatx or slc22a4 or LOC105017706

1535. HMR_7680
   cys-gly [extracellular] + 2 H+ [extracellular] => cys-gly [cytosol] + 2 H+ [cytosol]
   Genes: slc15a1b or slc15a2 or slc15a1a

1536. HMR_7690
   PNP [cytosol] <=> PNP [extracellular]

1537. HMR_7691
   ATP [cytosol] + cAMP [cytosol] + H2O [cytosol] => ADP [cytosol] + cAMP [extracellular] + H+ [cytosol] + Pi [cytosol]
   Genes: LOC105024743 or abcc6a or abcc5 or LOC105008983 or abcc10 or abcc2 or abcc4

1538. HMR_7692
   ATP [cytosol] + cGMP [cytosol] + H2O [cytosol] => ADP [cytosol] + cGMP [extracellular] + H+ [cytosol] + Pi [cytosol]
   Genes: LOC105024743 or abcc6a or abcc5 or LOC105008983 or abcc10 or abcc2 or abcc4

1539. HMR_7735
   heme [cytosol] <=> heme [extracellular]
   Genes: slc46a1
   Evidence: PMID 17129779

1540. HMR_7774
   NAD+ [cytosol] => NAD+ [extracellular]

1541. HMR_7781
   ADP [cytosol] => ADP [extracellular]

1542. HMR_7787
   CTP [cytosol] => CTP [extracellular]

1543. HMR_7798
   CO [cytosol] <=> CO [extracellular]

1544. HMR_7896
   ethanolamine [cytosol] <=> ethanolamine [extracellular]

1545. HMR 7898 (HMR_7898)
   ITP [cytosol] <=> ITP [extracellular]

1546. HMR 7900 (HMR_7900)
   dITP [cytosol] <=> dITP [extracellular]

1547. HMR_7901
   hemoglobin [cytosol] <=> hemoglobin [extracellular]
   Evidence: PMID 12883891, 12856180, 11023036, 1554704, 18021224, 4553030, 793184, 8725559, 8781017, 12739169

1548. HMR_7904
   Na+ [extracellular] + selenate [extracellular] => Na+ [cytosol] + selenate [cytosol]
   Genes: slc13a1

1549. HMR_7905
   ADP-ribose [cytosol] <=> ADP-ribose [extracellular]
   Genes: ENSELUG00000030081 or LOC105031580

1550. HMR 7906 (HMR_7906)
   dihydroneopterin [cytosol] <=> dihydroneopterin [extracellular]

1551. HMR_7961
   6beta-hydroxytestosterone [cytosol] <=> 6beta-hydroxytestosterone [extracellular]

1552. HMR_7967
   androsterone-glucuronide [cytosol] + ATP [cytosol] + H2O [cytosol] => ADP [cytosol] + androsterone-glucuronide [extracellular] + H+ [cytosol] + Pi [cytosol]
   Genes: abcc1

1553. HMR_7975
   5alpha-dihydrotestosterone-sulfate [cytosol] <=> 5alpha-dihydrotestosterone-sulfate [extracellular]

1554. HMR_7979
   testosterone sulfate [cytosol] <=> testosterone sulfate [extracellular]

1555. HMR_7982
   ATP [cytosol] + etiocholan-3alpha-ol-17-one 3-glucuronide [cytosol] + H2O [cytosol] => ADP [cytosol] + etiocholan-3alpha-ol-17-one 3-glucuronide [extracellular] + H+ [cytosol] + Pi [cytosol]
   Genes: abcc1

1556. HMR_7986
   16-glucuronide-estriol [cytosol] + ATP [cytosol] + H2O [cytosol] => 16-glucuronide-estriol [extracellular] + ADP [cytosol] + H+ [cytosol] + Pi [cytosol]
   Genes: abcc1

1557. HMR_7990
   5alpha-dihydrotestosterone-glucuronide [cytosol] + ATP [cytosol] + H2O [cytosol] => 5alpha-dihydrotestosterone-glucuronide [extracellular] + ADP [cytosol] + H+ [cytosol] + Pi [cytosol]
   Genes: abcc1

1558. HMR_7994
   vitamin D2 [cytosol] <=> vitamin D2 [extracellular]

1559. HMR_7997
   25-hydroxyvitamin D2 [cytosol] <=> 25-hydroxyvitamin D2 [extracellular]

1560. HMR_8010
   calcidiol [cytosol] <=> calcidiol [extracellular]

1561. HMR 8023 (HMR_8023)
   [protein]-L-lysine [cytosol] <=> [protein]-L-lysine [extracellular]

1562. Peptide (Lysine) Nuclear Transport via Diffusion (PEPLYStn), EC 3.1.4.17
   [protein]-L-lysine [extracellular] <=> [protein]-L-lysine [nucleus]

1563. HMR_8024
   [protein]-L-lysine [cytosol] <=> [protein]-L-lysine [nucleus]

1564. HMR_8031
   debrisoquin [cytosol] <=> debrisoquin [extracellular]
   Genes: LOC105017706

1565. HMR_8033
   4-hydroxy-debrisoquine [cytosol] <=> 4-hydroxy-debrisoquine [extracellular]

1566. HMR_8035
   4-nitrocatechol [cytosol] <=> 4-nitrocatechol [extracellular]

1567. HMR_8039
   coumarin [cytosol] <=> coumarin [extracellular]

1568. HMR_8041
   umbelliferone [cytosol] <=> umbelliferone [extracellular]

1569. HMR_8042
   antipyrine [cytosol] <=> antipyrine [extracellular]

1570. HMR_8044
   edaravone [cytosol] <=> edaravone [extracellular]

1571. HMR_8045
   omeprazole [cytosol] <=> omeprazole [extracellular]

1572. HMR_8047
   5-hydroxy-omeprazole [cytosol] <=> 5-hydroxy-omeprazole [extracellular]

1573. HMR_8048
   paclitaxel [cytosol] <=> paclitaxel [extracellular]

1574. HMR_8050
   6-hydroxypaclitaxel [cytosol] <=> 6-hydroxypaclitaxel [extracellular]

1575. HMR_8051
   tolbutamide [cytosol] <=> tolbutamide [extracellular]

1576. HMR_8053
   4-hydroxy-tolbutamide [cytosol] <=> 4-hydroxy-tolbutamide [extracellular]

1577. HMR_8054
   nifedipine [cytosol] <=> nifedipine [extracellular]

1578. HMR 8056 (HMR_8056)
   hydroxy-nifedipine [cytosol] <=> hydroxy-nifedipine [extracellular]

1579. HMR_8057
   ebastine [cytosol] <=> ebastine [extracellular]

1580. HMR_8061
   hydroxylated-ebastine [cytosol] <=> hydroxylated-ebastine [extracellular]

1581. HMR_8073
   deoxyribose [cytosol] <=> deoxyribose [extracellular]

1582. HMR_8079
   2-methylcitrate [cytosol] <=> 2-methylcitrate [extracellular]

1583. HMR_8080
   3,4-dihydroxyphenylethyleneglycol [cytosol] <=> 3,4-dihydroxyphenylethyleneglycol [extracellular]

1584. HMR_8095
   norepinephrine sulfate [cytosol] => norepinephrine sulfate [extracellular]

1585. HMR_8101
   4-nitrophenyl-sulfate [cytosol] <=> 4-nitrophenyl-sulfate [extracellular]

1586. HMR_8103
   4-pyridoxate [cytosol] + ATP [cytosol] + H2O [cytosol] => 4-pyridoxate [extracellular] + ADP [cytosol] + H+ [cytosol] + Pi [cytosol]

1587. HMR_8104
   5-alpha-dihydrotestosterone [cytosol] <=> 5-alpha-dihydrotestosterone [extracellular]

1588. HMR_8154
   gal-glcnac-gal-globoside [cytosol] <=> gal-glcnac-gal-globoside [extracellular]

1589. HMR_8158
   sialyl(1,3)-sialyl(2,6)-galactosylgloboside [cytosol] <=> sialyl(1,3)-sialyl(2,6)-galactosylgloboside [extracellular]

1590. HMR_8161
   sialyl(2,3)-sialyl(2,6)-galactosylgloboside [cytosol] <=> sialyl(2,3)-sialyl(2,6)-galactosylgloboside [extracellular]

1591. HMR_8164
   disialylgalactosylgloboside [cytosol] <=> disialylgalactosylgloboside [extracellular]

1592. HMR_8214
   digalactosylceramidesulfate [cytosol] <=> digalactosylceramidesulfate [extracellular]

1593. HMR_8223
   fucosyl-galactosylgloboside [cytosol] <=> fucosyl-galactosylgloboside [extracellular]

1594. HMR_8225
   acetyl-CoA [cytosol] <=> acetyl-CoA [Golgi apparatus]
   Genes: slc33a1

1595. HMR_8229
   9-O-acetylated-GD3 [cytosol] <=> 9-O-acetylated-GD3 [extracellular]

1596. HMR_8231
   9-O-acetylated-GT3 [cytosol] <=> 9-O-acetylated-GT3 [extracellular]

1597. HMR_8240
   sphinganine-1-phosphate [cytosol] <=> sphinganine-1-phosphate [extracellular]

1598. HMR_8247
   sphingosylphosphorylcholine [cytosol] <=> sphingosylphosphorylcholine [extracellular]

1599. HMR_8253
   galgalgalthcrm heparan sulfate [cytosol] <=> galgalgalthcrm heparan sulfate [extracellular]

1600. HMR_8266
   fucacgalfucgalacglcgalgluside heparan sulfate [cytosol] <=> fucacgalfucgalacglcgalgluside heparan sulfate [extracellular]

1601. HMR_8270
   fucgalfucgalacglcgalgluside heparan sulfate [cytosol] <=> fucgalfucgalacglcgalgluside heparan sulfate [extracellular]

1602. HMR_8273
   glycolipid [cytosol] <=> glycolipid [extracellular]

1603. HMR_8283
   galfuc12gal14acglcgalgluside heparan sulfate [cytosol] <=> galfuc12gal14acglcgalgluside heparan sulfate [extracellular]

1604. HMR_8290
   type III A glycolipid [cytosol] <=> type III A glycolipid [extracellular]

1605. HMR_8297
   type IIIAb [cytosol] <=> type IIIAb [extracellular]

1606. HMR_8300
   galfucgalacglcgal14acglcgalgluside heparan sulfate [cytosol] <=> galfucgalacglcgal14acglcgalgluside heparan sulfate [extracellular]

1607. HMR_8304
   galgalfucfucgalacglcgalacglcgal14acglcgalgluside heparan sulfate [cytosol] <=> galgalfucfucgalacglcgalacglcgal14acglcgalgluside heparan sulfate [extracellular]

1608. HMR_8311
   fucfucfucgalacglc13galacglcgal14acglcgalgluside heparan sulfate [cytosol] <=> fucfucfucgalacglc13galacglcgal14acglcgalgluside heparan sulfate [extracellular]

1609. HMR_8313
   fucfuc132galacglcgal14acglcgalgluside heparan sulfate [cytosol] <=> fucfuc132galacglcgal14acglcgalgluside heparan sulfate [extracellular]

1610. HMR_8315
   fucfucfucgalacglcgal14acglcgalgluside heparan sulfate [cytosol] <=> fucfucfucgalacglcgal14acglcgalgluside heparan sulfate [extracellular]

1611. HMR_8321
   IV3Neu5Ac,III4Fuc-Lc4Cer [cytosol] <=> IV3Neu5Ac,III4Fuc-Lc4Cer [extracellular]

1612. HMR_8324
   lacto-N-fucopentaosyl-III-ceramide [cytosol] <=> lacto-N-fucopentaosyl-III-ceramide [extracellular]

1613. HMR_8329
   3,8-LD1 [cytosol] <=> 3,8-LD1 [extracellular]

1614. HMR_8336
   III3Fuc-nLc6Cer [cytosol] <=> III3Fuc-nLc6Cer [extracellular]

1615. HMR_8339
   VI3NeuAc-nLc6Cer [cytosol] <=> VI3NeuAc-nLc6Cer [extracellular]

1616. HMR_8340
   L-arabinose [cytosol] <=> L-arabinose [extracellular]

1617. HMR_8343
   L-arabitol [cytosol] => L-arabitol [extracellular]

1618. HMR 8374 (HMR_8374)
   chitin-component [cytosol] <=> chitin-component [extracellular]

1619. HMR_8408
   H2O2 [cytosol] <=> H2O2 [extracellular]

1620. HMR_8420
   2,6-dimethylheptanoyl-carnitine [cytosol] <=> 2,6-dimethylheptanoyl-carnitine [extracellular]

1621. HMR_8520
   1-alkyl-2-lysoglycerol-3-phosphocholine [cytosol] <=> 1-alkyl-2-lysoglycerol-3-phosphocholine [extracellular]

1622. HMR_8536
   tyramine-O-sulfate [cytosol] => tyramine-O-sulfate [extracellular]

1623. HMR 8567 (HMR_8567)
   maltodecaose [cytosol] <=> maltodecaose [extracellular]

1624. HMR_8586
   maltose [cytosol] <=> maltose [extracellular]
   Genes: slc2a9l1 or ENSELUG00000015059 or slc2a3b or slc2a11l or slc2a1c

1625. HMR_8593
   androsterone [cytosol] <=> androsterone [extracellular]

1626. HMR_8595
   limonene [cytosol] <=> limonene [extracellular]

1627. HMR_8597
   (-)-trans-carveol [cytosol] <=> (-)-trans-carveol [extracellular]

1628. HMR_8599
   perillyl alcohol [cytosol] <=> perillyl alcohol [extracellular]

1629. HMR_8600
   (+)-alpha-pinene [cytosol] <=> (+)-alpha-pinene [extracellular]

1630. HMR_8602
   alpha-pinene-oxide [cytosol] <=> alpha-pinene-oxide [extracellular]

1631. HMR_8612
   aquacob(III)alamin [extracellular] => aquacob(III)alamin [cytosol]

1632. HMR_8633
   ATP [cytosol] + bilirubin-monoglucuronoside [cytosol] + H2O [cytosol] => ADP [cytosol] + bilirubin-monoglucuronoside [extracellular] + H+ [cytosol] + Pi [cytosol]
   Genes: abcc1

1633. HMR_8636
   cytosine [cytosol] <=> cytosine [extracellular]
   Genes: LOC105020692 or slc29a2

1634. HMR_8678
   cortisol [cytosol] <=> cortisol [extracellular]

1635. HMR_8679
   corticosterone [cytosol] <=> corticosterone [extracellular]

1636. HMR_8686
   3-mercaptolactate-cysteine-disulfide [cytosol] => 3-mercaptolactate-cysteine-disulfide [extracellular]

1637. HMR_8696
   beta-carotene [cytosol] <=> beta-carotene [extracellular]

1638. HMR_8723
   dopamine-3-O-sulfate [cytosol] => dopamine-3-O-sulfate [extracellular]

1639. HMR_8732
   3 Na+ [extracellular] + selenate [extracellular] => 3 Na+ [cytosol] + selenate [cytosol]
   Genes: slc13a1

1640. HMR_8760
   D-tagatose [extracellular] => D-tagatose [cytosol]

1641. HMR_8797
   phenylacetylglutamine [cytosol] <=> phenylacetylglutamine [extracellular]

1642. HMR_8846
   dehydroascorbic acid [cytosol] <=> dehydroascorbic acid [extracellular]
   Genes: LOC105020675 or LOC105013819 or slc2a9l1 or slc2a1b or ENSELUG00000015059 or slc2a3b or slc2a11l or slc2a1c or ENSELUG00000027809

1643. HMR_8849
   3,5,3-triiodothyronine-4-sulfate [cytosol] => 3,5,3-triiodothyronine-4-sulfate [extracellular]

1644. HMR_8850
   ATP [cytosol] + H2O [cytosol] + testosterone glucuronide [cytosol] => ADP [cytosol] + H+ [cytosol] + Pi [cytosol] + testosterone glucuronide [extracellular]
   Genes: abcc1

1645. HMR_8852
   testosterone [cytosol] <=> testosterone [extracellular]

1646. HMR_8853
   3 Na+ [extracellular] + thiosulfate [extracellular] => 3 Na+ [cytosol] + thiosulfate [cytosol]
   Genes: slc13a1

1647. HMR_8854
   thromboxane A2 [cytosol] <=> thromboxane A2 [extracellular]

1648. HMR_8863
   12-hydroxydodecanoic acid [cytosol] <=> 12-hydroxydodecanoic acid [extracellular]

1649. HMR_8864
   14-hydroxytetradecanoic acid [cytosol] <=> 14-hydroxytetradecanoic acid [extracellular]

1650. HMR_8865
   16-hydroxyhexadecanoic acid [cytosol] <=> 16-hydroxyhexadecanoic acid [extracellular]

1651. HMR_8866
   19-hydroxytestosterone [cytosol] <=> 19-hydroxytestosterone [extracellular]

1652. HMR_8869
   aflatoxin B1-exo-8,9-epoxide [cytosol] <=> aflatoxin B1-exo-8,9-epoxide [extracellular]

1653. HMR_8870
   estradiol-17beta [cytosol] <=> estradiol-17beta [extracellular]

1654. HMR_8873
   IV3NeuAc,III3Fuc-nLc4Cer [cytosol] <=> IV3NeuAc,III3Fuc-nLc4Cer [extracellular]

1655. HMR_8878
   globoside [cytosol] <=> globoside [extracellular]

1656. HMR_8881
   GD1beta [cytosol] <=> GD1beta [extracellular]

1657. HMR_8883
   GD1c [cytosol] <=> GD1c [extracellular]

1658. HMR_8889
   betaine [extracellular] + 2 Na+ [extracellular] => betaine [cytosol] + 2 Na+ [cytosol]
   Genes: LOC105020363

1659. HMR_8892, EC 3.6.3.10
   ATP [cytosol] + H2O [cytosol] + K+ [extracellular] => ADP [cytosol] + H+ [cytosol] + K+ [cytosol] + Pi [cytosol]
   Genes: (LOC105019136 and LOC105020060) or LOC105020060

1660. HMR_8893
   glycerate [cytosol] => glycerate [extracellular]

1661. HMR_8896
   GP1calpha [cytosol] <=> GP1calpha [extracellular]

1662. HMR_8898
   GP1c [cytosol] <=> GP1c [extracellular]

1663. HMR_8899
   GQ1balpha [cytosol] <=> GQ1balpha [extracellular]

1664. HMR_8901
   GQ1b [cytosol] <=> GQ1b [extracellular]

1665. HMR_8903
   GT1a [cytosol] <=> GT1a [extracellular]

1666. HMR_8905
   4-hydroxy-17beta-estradiol [cytosol] <=> 4-hydroxy-17beta-estradiol [extracellular]

1667. HMR_8907
   4-hydroxyphenylacetate [cytosol] <=> 4-hydroxyphenylacetate [extracellular]

1668. HMR_8913
   lactose [Golgi apparatus] => lactose [cytosol]

1669. HMR_8763
   lactose [cytosol] <=> lactose [lysosome]

1670. HMR_8925
   Na+ [extracellular] + NH3 [cytosol] => Na+ [cytosol] + NH3 [extracellular]
   Genes: LOC105012566 or slc9a1a or LOC114841030 or slc9a3.1

1671. HMR_8927
   (1R,2S)-naphthalene 1,2-oxide [cytosol] <=> (1R,2S)-naphthalene 1,2-oxide [extracellular]

1672. HMR_8931
   progesterone [cytosol] <=> progesterone [extracellular]

1673. HMR_9173
   XTP [cytosol] <=> XTP [extracellular]

1674. HMR 9175 (HMR_9175)
   itaconate [cytosol] <=> itaconate [extracellular]

1675. HMR 9176 (HMR_9176)
   estriol [cytosol] <=> estriol [extracellular]

1676. HMR_9182
   D-arginine [cytosol] <=> D-arginine [extracellular]

1677. HMR_9183
   ADP-glucose [cytosol] <=> ADP-glucose [extracellular]

1678. HMR 9184 (HMR_9184)
   ADP-mannose [cytosol] <=> ADP-mannose [extracellular]

1679. HMR 9185 (HMR_9185)
   D-ribulose [cytosol] <=> D-ribulose [extracellular]

1680. HMR 9187 (HMR_9187)
   glucose-1,6-bisphosphate [cytosol] <=> glucose-1,6-bisphosphate [extracellular]

1681. HMR 9188 (HMR_9188)
   hyodeoxycholate [cytosol] <=> hyodeoxycholate [extracellular]

1682. HMR 9189 (HMR_9189)
   glycodeoxycholate [cytosol] <=> glycodeoxycholate [extracellular]

1683. HMR_9193
   agmatine [cytosol] <=> agmatine [extracellular]
   Genes: LOC105017706

1684. HMR_9196
   Fe3+ [extracellular] => Fe3+ [cytosol]
   Genes: slc40a1 or LOC105006942

1685. HMR 9608 (HMR_9608)
   lipoic acid [extracellular] + 2 Na+ [extracellular] => lipoic acid [cytosol] + 2 Na+ [cytosol]
   Genes: slc5a6a or slc5a6b

1686. Na+/succinate symporter (HMR_9610)
   Na+ [extracellular] + succinate [extracellular] => Na+ [cytosol] + succinate [cytosol]
   Genes: slc13a2

1687. HMR_9636
   L-iduronic acid [cytosol] => L-iduronic acid [extracellular]

1688. HMR_9637
   5-deoxyadenosine [cytosol] <=> 5-deoxyadenosine [extracellular]

1689. HMR 9638 (HMR_9638)
   4-aminobutanal [cytosol] <=> 4-aminobutanal [extracellular]

1690. HMR 9639 (HMR_9639)
   alloxan [cytosol] <=> alloxan [extracellular]

1691. HMR_9641
   sphingosine [cytosol] <=> sphingosine [extracellular]

1692. HMR 9642 (HMR_9642)
   ADP-ribose-2-phosphate [cytosol] <=> ADP-ribose-2-phosphate [extracellular]

1693. HMR_9643
   G00040 [cytosol] <=> G00040 [extracellular]

1694. HMR 9644 (HMR_9644)
   G00079 [cytosol] <=> G00079 [extracellular]

1695. HMR_9645
   G00082 [cytosol] <=> G00082 [extracellular]

1696. HMR 9647 (HMR_9647)
   V3(NeuAc)2-Gb5Cer [cytosol] <=> V3(NeuAc)2-Gb5Cer [extracellular]

1697. HMR_9649
   coproporphyrin I [cytosol] <=> coproporphyrin I [extracellular]

1698. HMR_9651
   G00086 [cytosol] <=> G00086 [extracellular]

1699. HMR 9652 (HMR_9652)
   homovanillate [cytosol] => homovanillate [extracellular]

1700. HMR 9656 (HMR_9656)
   4-hydroxyretinoic acid [cytosol] <=> 4-hydroxyretinoic acid [extracellular]

1701. HMR 9657 (HMR_9657)
   3-deoxy-D-glycero-D-galacto-2-nonulosonic acid [cytosol] <=> 3-deoxy-D-glycero-D-galacto-2-nonulosonic acid [extracellular]

1702. HMR_9659
   eumelanin [cytosol] <=> eumelanin [extracellular]

1703. HMR 9720 (HMR_9720)
   dolichol [cytosol] => dolichol [extracellular]

1704. HMR_9728
   glycogen [cytosol] <=> glycogen [extracellular]

1705. HMR_4312
   D-glucitol [cytosol] <=> D-glucitol [extracellular]
   Genes: ENSELUG00000003807 or copb1 or arcn1a or LOC105018478 or LOC105011813 or copb2 or cope or copg2

1706. HMR_8430
   creatine-phosphate [mitochondria] => creatine-phosphate [cytosol]

1707. Transport of Creatine Phosphate, Extracellular (Assumed Diffusion) (PCREATte)
   creatine-phosphate [cytosol] <=> creatine-phosphate [extracellular]

1708. HMR_8070
   (S)-3-sulfolactate [mitochondria] => (S)-3-sulfolactate [cytosol]

1709. HMR_8071
   (S)-3-sulfolactate [cytosol] => (S)-3-sulfolactate [extracellular]

1710. HMR_9015
   SAM [cytosol] => SAM [mitochondria]
   Genes: slc25a26
   Evidence: PMID 14674884

1711. HMR 9019 (HMR_9019)
   CDP [cytosol] => CDP [mitochondria]

1712. HMR_9020
   FAD [cytosol] => FAD [mitochondria]
   Genes: slc25a32a or slc25a32b
   Evidence: PMID 32166001

1713. HMR 0166 (HMR_0166)
   pentanoyl-CoA [cytosol] <=> pentanoyl-CoA [mitochondria]

1714. HMR 0172 (HMR_0172)
   heptanoyl-CoA [cytosol] <=> heptanoyl-CoA [mitochondria]

1715. HMR_0175
   octanoyl-CoA [cytosol] <=> octanoyl-CoA [mitochondria]

1716. HMR 0178 (HMR_0178)
   nonanoyl-CoA [cytosol] <=> nonanoyl-CoA [mitochondria]

1717. HMR 0182 (HMR_0182)
   decanoyl-CoA [cytosol] <=> decanoyl-CoA [mitochondria]

1718. HMR 0185 (HMR_0185)
   undecanoyl-CoA [cytosol] <=> undecanoyl-CoA [mitochondria]

1719. HMR_0578
   acyl-CoA pool [cytosol] => acyl-CoA pool [mitochondria]
   Evidence: PMID 1550861

1720. HMR 0587 (HMR_0587)
   CL pool [cytosol] <=> CL pool [mitochondria]

1721. HMR 0962 (HMR_0962)
   5(S)-HPETE [cytosol] <=> 5(S)-HPETE [mitochondria]

1722. HMR_1145
   5-oxo-6-trans-LTB4 [cytosol] <=> 5-oxo-6-trans-LTB4 [mitochondria]

1723. HMR_1173
   3-oxo-10(R)-hydroxy-octadeca-(6E,8E,12Z)-trienoate [cytosol] <=> 3-oxo-10(R)-hydroxy-octadeca-(6E,8E,12Z)-trienoate [mitochondria]

1724. HMR_1187
   5-oxo-(6E)-12-epi-LTB4 [cytosol] <=> 5-oxo-(6E)-12-epi-LTB4 [mitochondria]

1725. HMR_1215
   3-oxo-10(S)-hydroxy-octadeca-(6E,8E,12Z)-trienoate [cytosol] <=> 3-oxo-10(S)-hydroxy-octadeca-(6E,8E,12Z)-trienoate [mitochondria]

1726. HMR 1243 (HMR_1243)
   20-COOH-10,11-dihydro-LTB4 [cytosol] <=> 20-COOH-10,11-dihydro-LTB4 [mitochondria]

1727. HMR_1267
   10,11-dihydro-LTB4-CoA [cytosol] => 10,11-dihydro-LTB4-CoA [mitochondria]

1728. HMR 1284 (HMR_1284)
   10,11-dihydro-12-epi-LTB4 [cytosol] <=> 10,11-dihydro-12-epi-LTB4 [mitochondria]

1729. HMR_1572
   HMG-CoA [cytosol] <=> HMG-CoA [mitochondria]

1730. HMR_1602
   5beta-cholestan-3alpha,7alpha,12alpha-triol [cytosol] <=> 5beta-cholestan-3alpha,7alpha,12alpha-triol [mitochondria]
   Evidence: PMID 12543708

1731. HMR_1925
   cholesterol-STAR [cytosol] <=> cholesterol-STAR [mitochondria]

1732. HMR_1930
   isocaproic-aldehyde [mitochondria] => isocaproic-aldehyde [cytosol]

1733. HMR_8100
   isocaproic-aldehyde [cytosol] <=> isocaproic-aldehyde [extracellular]

1734. 4-Methylpentanal Transport, Endoplasmatic Reticulum (4MPTNLtr)
   isocaproic-aldehyde [cytosol] <=> isocaproic-aldehyde [endoplasmic reticulum]
   Evidence: PMID 8428987

1735. HMR_1936
   pregnenolone [cytosol] <=> pregnenolone [mitochondria]

1736. HMR_1994
   11-deoxycortisol [cytosol] => 11-deoxycortisol [mitochondria]
   Evidence: PMID 15583024

1737. HMR_1997
   cortisol [cytosol] <=> cortisol [mitochondria]

1738. HMR_2008
   11-deoxycorticosterone [cytosol] => 11-deoxycorticosterone [mitochondria]
   Evidence: PMID 15583024

1739. HMR_2012
   aldosterone [mitochondria] => aldosterone [cytosol]

1740. HMR_2013
   aldosterone [cytosol] <=> aldosterone [extracellular]

1741. HMR_2065
   estrone-2,3-quinone [cytosol] <=> estrone-2,3-quinone [mitochondria]

1742. HMR_2080
   estrone-3,4-quinone [cytosol] <=> estrone-3,4-quinone [mitochondria]

1743. HMR_2094
   17beta-estradiol-3,4-quinone [cytosol] + H+ [inner mitochondria] => 17beta-estradiol-3,4-quinone [mitochondria] + H+ [mitochondria]

1744. HMR_2105
   17beta-estradiol-2,3-quinone [cytosol] <=> 17beta-estradiol-2,3-quinone [mitochondria]

1745. HMR_3762
   2-methyl-3-oxopropanoate [cytosol] <=> 2-methyl-3-oxopropanoate [mitochondria]

1746. HMR_3789
   methylmalonate [cytosol] <=> methylmalonate [mitochondria]

1747. HMR_3818
   L-glutamate 5-semialdehyde [cytosol] <=> L-glutamate 5-semialdehyde [mitochondria]

1748. HMR_3946
   H2O2 [cytosol] <=> H2O2 [mitochondria]

1749. HMR_3954
   aminoacetone [mitochondria] => aminoacetone [cytosol]

1750. Assumed Passive Diffusion into Extracellular Space (AACTte)
   aminoacetone [extracellular] <=> aminoacetone [cytosol]

1751. HMR_4205
   thiamin-PP [cytosol] + H+ [inner mitochondria] => H+ [mitochondria] + thiamin-PP [mitochondria]

1752. HMR 4266 (HMR_4266)
   nicotinamide D-ribonucleotide [cytosol] <=> nicotinamide D-ribonucleotide [mitochondria]

1753. HMR_4684
   phenylacetaldehyde [cytosol] + H+ [inner mitochondria] => H+ [mitochondria] + phenylacetaldehyde [mitochondria]

1754. Intracellular Transport of Pacald (PACALDtm)
   phenylacetaldehyde [cytosol] <=> phenylacetaldehyde [mitochondria]

1755. HMR_4720
   pantetheine [cytosol] <=> pantetheine [mitochondria]

1756. HMR_4729
   N-pantothenoylcysteine [cytosol] <=> N-pantothenoylcysteine [mitochondria]

1757. HMR_4754
   protoporphyrinogen IX [cytosol] => protoporphyrinogen IX [mitochondria]
   Genes: abcb6b or LOC105009449